XMP biosynthesis via de novo pathway in Candidatus Blochmanniella pennsylvanica str. BPEN

Class: Purine metabolism. Proteins placed by automatic annotation (unreviewed entries).

Sub-pathway: XMP from IMP
Step 1 of 1: IMP dehydrogenase (EC 1.1.1.205). Genes: guaB (BPEN_547, Q492E4)
  IMP + NAD(+) + H2O = XMP + NADH + H(+) [RHEA:11708]
